Organism: Streptomyces lasalocidi. Proteins placed by automatic annotation (unreviewed entries).

Member: diacylglycerol O-acyltransferase (EC 2.3.1.20). Genes: E4U91_31500 (A0A4U5WPE4)
  an acyl-CoA + a 1,2-diacyl-sn-glycerol = a triacyl-sn-glycerol + CoA [RHEA:10868]

Pathway: triacylglycerol biosynthesis (glycerolipid metabolism) in Streptomyces lasalocidi.
